Organism: Acer truncatum
Source: MapMan bin assignment (PLAZA 5.0)

Genes assigned to this bin (1):
- Atru.chr1.2482

MapMan bin: RNA biosynthesis > RNA polymerase II-dependent transcription > transcription co-activation > MEDIATOR complex > head module > component MED11
Identifier: 15.3.4.4.1.3
Parent bin: RNA biosynthesis > RNA polymerase II-dependent transcription > transcription co-activation > MEDIATOR complex > head module
